# Purine metabolism - Sphaerochaeta associata
KEGG pathway sass00230
Organism: Sphaerochaeta associata (Prokaryotes > Bacteria > Spirochaetota > Sphaerochaeta)
The steps and any description are KEGG's general ones. This genome's genes are matched to them by orthology.
Class: Metabolism > Nucleotide metabolism

Adenine ribonucleotide degradation, AMP => Urate (module M00958, complete in this genome):
Step 1: AMP => IMP. Reaction R00181. No gene is listed for this step.
Step 2: IMP => Inosine. IMP + H2O <=> Inosine + Orthophosphate (R01126, EC 3.1.3.5). Catalysed by 5'/3'-nucleotidase: surE (MUG09_14960).
Step 3: From the substrate of step 1: AMP => Adenosine. AMP + H2O <=> Adenosine + Orthophosphate (R00183, EC 3.1.3.5). Catalysed by 5'/3'-nucleotidase: surE.
Step 4: Adenosine => Inosine. Adenosine + H2O <=> Inosine + Ammonia (R01560, EC 3.5.4.4). Catalysed by adenosine deaminase: MUG09_15785.
Step 5: Inosine <=> Hypoxanthine. Inosine + Orthophosphate <=> Hypoxanthine + alpha-D-Ribose 1-phosphate (R01863, EC 2.4.2.1). Catalysed by purine-nucleoside phosphorylase: MUG09_16035; purine-nucleoside phosphorylase: deoD (MUG09_05305), deoD (MUG09_07030).
Step 6: Hypoxanthine => Xanthine. Hypoxanthine + NAD+ + H2O <=> Xanthine + NADH + H+ (R01768, EC 1.17.1.4). Catalysed by xanthine dehydrogenase molybdenum-binding subunit: xdhA (MUG09_13620); xanthine dehydrogenase FAD-binding subunit: xdhB (MUG09_13625); xanthine dehydrogenase iron-sulfur-binding subunit: MUG09_13630.
Step 7: Xanthine => Urate. Xanthine + NAD+ + H2O <=> Urate + NADH + H+ (R02103, EC 1.17.1.4). Catalysed by xanthine dehydrogenase molybdenum-binding subunit: xdhA; xanthine dehydrogenase FAD-binding subunit: xdhB; xanthine dehydrogenase iron-sulfur-binding subunit: MUG09_13630.

Guanine ribonucleotide degradation, GMP => Urate (module M00959, complete in this genome):
Step 1: GMP => Guanosine. GMP + H2O <=> Guanosine + Orthophosphate (R01227, EC 3.1.3.5). Catalysed by 5'/3'-nucleotidase: surE.
Step 2: Guanosine <=> Guanine. Guanosine + Orthophosphate <=> Guanine + alpha-D-Ribose 1-phosphate (R02147, EC 2.4.2.1). Catalysed by purine-nucleoside phosphorylase: MUG09_16035; purine-nucleoside phosphorylase: deoD.
Step 3: Guanine => Xanthine. Guanine + H2O <=> Xanthine + Ammonia (R01676, EC 3.5.4.3). Catalysed by guanine deaminase: MUG09_06715.
Step 4: Xanthine => Urate. Reaction R02103 (xdhA, xdhB, MUG09_13630), as in step 7 of module M00958.

De novo purine biosynthesis, PRPP + glutamine => IMP (module M00048, partly present):
Step 1: 5-Phospho-alpha-D-ribose 1-diphosphate + L-Glutamine => 5-Phosphoribosylamine. 5-Phosphoribosylamine + Diphosphate + L-Glutamate <=> L-Glutamine + 5-Phospho-alpha-D-ribose 1-diphosphate + H2O (R01072, EC 2.4.2.14). Catalysed by amidophosphoribosyltransferase: purF (MUG09_11905).
Step 2: 5-Phosphoribosylamine => 5'-Phosphoribosylglycinamide. ATP + 5-Phosphoribosylamine + Glycine <=> ADP + Orthophosphate + 5'-Phosphoribosylglycinamide (R04144, EC 6.3.4.13). Catalysed by phosphoribosylamine---glycine ligase: purD (MUG09_11885), purD (MUG09_15015).
Step 3: 5'-Phosphoribosylglycinamide => 5'-Phosphoribosyl-N-formylglycinamide. Reaction R04325 or R06974. No gene is listed for this step.
Step 4: 5'-Phosphoribosyl-N-formylglycinamide => 2-(Formamido)-N1-(5'-phosphoribosyl)acetamidine. ATP + 5'-Phosphoribosyl-N-formylglycinamide + L-Glutamine + H2O <=> ADP + Orthophosphate + 2-(Formamido)-N1-(5'-phosphoribosyl)acetamidine + L-Glutamate (R04463, EC 6.3.5.3). Catalysed by phosphoribosylformylglycinamidine synthase: MUG09_11880.
Step 5: 2-(Formamido)-N1-(5'-phosphoribosyl)acetamidine => Aminoimidazole ribotide. ATP + 2-(Formamido)-N1-(5'-phosphoribosyl)acetamidine <=> ADP + Orthophosphate + Aminoimidazole ribotide (R04208, EC 6.3.3.1). Catalysed by phosphoribosylformylglycinamidine cyclo-ligase: purM (MUG09_11900).
Step 6: Aminoimidazole ribotide => 5-Carboxyamino-1-(5-phospho-D-ribosyl)imidazole. Reaction R07404. No gene is listed for this step.
Step 7: 5-Carboxyamino-1-(5-phospho-D-ribosyl)imidazole <=> 1-(5-Phospho-D-ribosyl)-5-amino-4-imidazolecarboxylate (R07405, EC 5.4.99.18). Catalysed by 5-(carboxyamino)imidazole ribonucleotide mutase: purE (MUG09_11915).
Step 8: 1-(5-Phospho-D-ribosyl)-5-amino-4-imidazolecarboxylate <=> 1-(5'-Phosphoribosyl)-5-amino-4-(N-succinocarboxamide)-imidazole. ATP + 1-(5-Phospho-D-ribosyl)-5-amino-4-imidazolecarboxylate + L-Aspartate <=> ADP + Orthophosphate + 1-(5'-Phosphoribosyl)-5-amino-4-(N-succinocarboxamide)-imidazole (R04591, EC 6.3.2.6). Catalysed by phosphoribosylaminoimidazole-succinocarboxamide synthase: MUG09_11910.
Step 9: 1-(5'-Phosphoribosyl)-5-amino-4-(N-succinocarboxamide)-imidazole <=> 1-(5'-Phosphoribosyl)-5-amino-4-imidazolecarboxamide. 1-(5'-Phosphoribosyl)-5-amino-4-(N-succinocarboxamide)-imidazole <=> Fumarate + 1-(5'-Phosphoribosyl)-5-amino-4-imidazolecarboxamide (R04559, EC 4.3.2.2). Catalysed by adenylosuccinate lyase: purB (MUG09_03765).
Step 10: 1-(5'-Phosphoribosyl)-5-amino-4-imidazolecarboxamide => 1-(5'-Phosphoribosyl)-5-formamido-4-imidazolecarboxamide. 10-Formyltetrahydrofolate + 1-(5'-Phosphoribosyl)-5-amino-4-imidazolecarboxamide <=> Tetrahydrofolate + 1-(5'-Phosphoribosyl)-5-formamido-4-imidazolecarboxamide (R04560, EC 2.1.2.3). Catalysed by phosphoribosylaminoimidazolecarboxamide formyltransferase / IMP cyclohydrolase: MUG09_11890.
Step 11: 1-(5'-Phosphoribosyl)-5-formamido-4-imidazolecarboxamide <=> IMP. IMP + H2O <=> 1-(5'-Phosphoribosyl)-5-formamido-4-imidazolecarboxamide (R01127, EC 3.5.4.10). Catalysed by phosphoribosylaminoimidazolecarboxamide formyltransferase / IMP cyclohydrolase: MUG09_11890.

Adenine ribonucleotide biosynthesis, IMP => ADP,ATP (module M00049, partly present):
Step 1: IMP => N6-(1,2-Dicarboxyethyl)-AMP. GTP + IMP + L-Aspartate <=> GDP + Orthophosphate + N6-(1,2-Dicarboxyethyl)-AMP (R01135, EC 6.3.4.4). Catalysed by adenylosuccinate synthase: MUG09_03850.
Step 2: N6-(1,2-Dicarboxyethyl)-AMP => AMP. N6-(1,2-Dicarboxyethyl)-AMP <=> Fumarate + AMP (R01083, EC 4.3.2.2). Catalysed by adenylosuccinate lyase: purB.
Step 3: AMP <=> ADP. ATP + AMP <=> 2 ADP (R00127, EC 2.7.4.3). Catalysed by adenylate kinase: MUG09_08155.
Step 4: ADP <=> ATP. Reaction R00331. No gene is listed for this step.

Guanine ribonucleotide biosynthesis, IMP => GDP,GTP (module M00050, partly present):
Step 1: IMP => Xanthosine 5'-phosphate. IMP + NAD+ + H2O <=> Xanthosine 5'-phosphate + NADH + H+ (R01130, EC 1.1.1.205). Catalysed by IMP dehydrogenase: MUG09_08140.
Step 2: Xanthosine 5'-phosphate => GMP. ATP + Xanthosine 5'-phosphate + Ammonia <=> AMP + Diphosphate + GMP (R01230, EC 6.3.5.2). Catalysed by GMP synthase (glutamine-hydrolysing): guaA (MUG09_04850). Alternatively: ATP + Xanthosine 5'-phosphate + L-Glutamine + H2O <=> AMP + Diphosphate + GMP + L-Glutamate (R01231, EC 6.3.5.2). Catalysed by GMP synthase (glutamine-hydrolysing): guaA.
Step 3: GMP <=> GDP. Reaction R00332. No gene is listed for this step.
Step 4: GDP <=> GTP. Reaction R00330. No gene is listed for this step.

Further reactions:
- D-Ribose 5-phosphate => 5-Phospho-alpha-D-ribose 1-diphosphate. ATP + D-Ribose 5-phosphate <=> AMP + 5-Phospho-alpha-D-ribose 1-diphosphate (R01049, EC 2.7.6.1). Catalysed by ribose-phosphate pyrophosphokinase: prs (MUG09_10845).
- 1-(5'-Phosphoribosyl)-5-amino-4-imidazolecarboxamide <=> 5-Amino-4-imidazolecarboxyamide. 1-(5'-Phosphoribosyl)-5-amino-4-imidazolecarboxamide + Diphosphate <=> 5-Amino-4-imidazolecarboxyamide + 5-Phospho-alpha-D-ribose 1-diphosphate (R04378, EC 2.4.2.7). Catalysed by adenine phosphoribosyltransferase: MUG09_07220.
- Adenine => Hypoxanthine. Adenine + H2O <=> Hypoxanthine + Ammonia (R01244, EC 3.5.4.2). Catalysed by adenine deaminase: ade (MUG09_10000), ade (MUG09_13490), MUG09_13505.
- Hypoxanthine => IMP. IMP + Diphosphate <=> Hypoxanthine + 5-Phospho-alpha-D-ribose 1-diphosphate (R01132, EC 2.4.2.8). Catalysed by hypoxanthine phosphoribosyltransferase: hpt (MUG09_03860).
- Adenine <=> Deoxyadenosine. Deoxyadenosine + Orthophosphate <=> Adenine + 2-Deoxy-D-ribose 1-phosphate (R02557, EC 2.4.2.1). Catalysed by purine-nucleoside phosphorylase: MUG09_16035; purine-nucleoside phosphorylase: deoD.
- dAMP <=> dADP. ATP + dAMP <=> ADP + dADP (R01547, EC 2.7.4.3). Catalysed by adenylate kinase: MUG09_08155.
- dAMP <=> Deoxyadenosine. dAMP + H2O <=> Deoxyadenosine + Orthophosphate (R02088, EC 3.1.3.5). Catalysed by 5'/3'-nucleotidase: surE.
- Deoxyadenosine => Deoxyinosine. Deoxyadenosine + H2O <=> Deoxyinosine + Ammonia (R02556, EC 3.5.4.4). Catalysed by adenosine deaminase: MUG09_15785.
- Deoxyinosine <=> Hypoxanthine. Deoxyinosine + Orthophosphate <=> Hypoxanthine + 2-Deoxy-D-ribose 1-phosphate (R02748, EC 2.4.2.1). Catalysed by purine-nucleoside phosphorylase: MUG09_16035; purine-nucleoside phosphorylase: deoD.
- AMP <=> Adenine. AMP + Diphosphate <=> Adenine + 5-Phospho-alpha-D-ribose 1-diphosphate (R00190, EC 2.4.2.7). Catalysed by adenine phosphoribosyltransferase: MUG09_07220.
- Adenosine <=> Adenine. Adenosine + Orthophosphate <=> Adenine + alpha-D-Ribose 1-phosphate (R01561, EC 2.4.2.1). Catalysed by purine-nucleoside phosphorylase: MUG09_16035; purine-nucleoside phosphorylase: deoD.
- Xanthine => Xanthosine 5'-phosphate. Xanthosine 5'-phosphate + Diphosphate <=> Xanthine + 5-Phospho-alpha-D-ribose 1-diphosphate (R02142, EC 2.4.2.8). Catalysed by hypoxanthine phosphoribosyltransferase: hpt.
- Xanthosine 5'-phosphate => Xanthosine. Xanthosine 5'-phosphate + H2O <=> Xanthosine + Orthophosphate (R02719, EC 3.1.3.5). Catalysed by 5'/3'-nucleotidase: surE.
- Xanthosine <=> Xanthine. Xanthosine + Orthophosphate <=> Xanthine + alpha-D-Ribose 1-phosphate (R02297, EC 2.4.2.1). Catalysed by purine-nucleoside phosphorylase: MUG09_16035; purine-nucleoside phosphorylase: deoD.
- Carbamoyl phosphate => HCO3- + Ammonia. ATP + Ammonia + HCO3- <=> ADP + Carbamoyl phosphate + H2O (R00150, EC 2.7.2.2). Catalysed by carbamate kinase: arcC (MUG09_09250).
- ADP => dADP. dADP + Thioredoxin disulfide + H2O <=> Thioredoxin + ADP (R02017, EC 1.17.4.1). Catalysed by ribonucleoside-diphosphate reductase alpha chain: MUG09_00315.
- ATP => ADP. ATP + H2O <=> ADP + Orthophosphate (R00086, EC 3.6.1.15). Catalysed by nucleoside-triphosphatase: MUG09_06885.
- ATP => 3',5'-Cyclic AMP. ATP <=> 3',5'-Cyclic AMP + Diphosphate (R00089, EC 4.6.1.1). Catalysed by adenylate cyclase, class 2: MUG09_08220.
- 3',5'-Cyclic AMP => AMP. 3',5'-Cyclic AMP + H2O <=> AMP (R00191, EC 3.1.4.53). Catalysed by 3',5'-cyclic-AMP phosphodiesterase: MUG09_06375.
- ATP => dATP. ATP + Formate <=> dATP + CO2 + H2O (R11634, EC 1.1.98.6). Catalysed by ribonucleoside-triphosphate reductase (formate): MUG09_00045.
- Guanine => GMP. GMP + Diphosphate <=> Guanine + 5-Phospho-alpha-D-ribose 1-diphosphate (R01229, EC 2.4.2.8). Catalysed by hypoxanthine phosphoribosyltransferase: hpt.
- GDP => dGDP. dGDP + Thioredoxin disulfide + H2O <=> GDP + Thioredoxin (R02019, EC 1.17.4.1). Catalysed by ribonucleoside-diphosphate reductase alpha chain: MUG09_00315.
- dGTP => dGMP. dGTP + H2O <=> dGMP + Diphosphate (R01855, EC 3.6.1.-). Catalysed by XTP/dITP diphosphohydrolase: MUG09_06040.
- dGMP <=> Deoxyguanosine. dGMP + H2O <=> Deoxyguanosine + Orthophosphate (R01968, EC 3.1.3.5). Catalysed by 5'/3'-nucleotidase: surE.
- N6-Succino-2-amino-2'-deoxyadenylate => dZMP. N6-Succino-2-amino-2'-deoxyadenylate <=> dZMP + Fumarate (R12851, EC 4.3.2.2). Catalysed by adenylosuccinate lyase: purB.
- Deoxyguanosine <=> Guanine. Deoxyguanosine + Orthophosphate <=> Guanine + 2-Deoxy-D-ribose 1-phosphate (R01969, EC 2.4.2.1). Catalysed by purine-nucleoside phosphorylase: MUG09_16035; purine-nucleoside phosphorylase: deoD.
- dGTP => Deoxyguanosine. dGTP + H2O <=> Deoxyguanosine + Triphosphate (R01856, EC 3.1.5.1). Catalysed by dGTPase: MUG09_06870.
- GTP => Guanosine 3'-diphosphate 5'-triphosphate. ATP + GTP <=> AMP + Guanosine 3'-diphosphate 5'-triphosphate (R00429, EC 2.7.6.5). Catalysed by GTP diphosphokinase / guanosine-3',5'-bis(diphosphate) 3'-diphosphatase: MUG09_11545.
- Guanosine 3',5'-bis(diphosphate) <=> GDP. Guanosine 3',5'-bis(diphosphate) + H2O <=> GDP + Diphosphate (R00336, EC 3.1.7.2). Catalysed by GTP diphosphokinase / guanosine-3',5'-bis(diphosphate) 3'-diphosphatase: MUG09_11545.
- GTP => 3',5'-Cyclic GMP. GTP <=> 3',5'-Cyclic GMP + Diphosphate (R00434, EC 4.6.1.1). Catalysed by adenylate cyclase, class 2: MUG09_08220.
- GTP => dGTP. GTP + Formate <=> dGTP + CO2 + H2O (R11633, EC 1.1.98.6). Catalysed by ribonucleoside-triphosphate reductase (formate): MUG09_00045.
- ITP => IMP. ITP + H2O <=> IMP + Diphosphate (R00720, EC 3.6.1.66). Catalysed by XTP/dITP diphosphohydrolase: MUG09_06040.
- alpha-D-Ribose 1-phosphate <=> D-Ribose 5-phosphate (R01057, EC 5.4.2.2). Catalysed by phosphoglucomutase: MUG09_10680, MUG09_11490.
- XTP => Xanthosine 5'-phosphate. XTP + H2O <=> Xanthosine 5'-phosphate + Diphosphate (R02720, EC 3.6.1.66). Catalysed by XTP/dITP diphosphohydrolase: MUG09_06040.
- dITP => 2'-Deoxyinosine 5'-phosphate. dITP + H2O <=> 2'-Deoxyinosine 5'-phosphate + Diphosphate (R03531, EC 3.6.1.66). Catalysed by XTP/dITP diphosphohydrolase: MUG09_06040.
- 2',3'-Cyclic AMP => 3'-AMP. 2',3'-Cyclic AMP + H2O <=> 3'-AMP (R03537, EC 3.1.4.16). Catalysed by 2',3'-cyclic-nucleotide 2'-phosphodiesterase / 3'-nucleotidase: MUG09_01685; 2',3'-cyclic-nucleotide 2'-phosphodiesterase: MUG09_15115.
- 3'-AMP => Adenosine. 3'-AMP + H2O <=> Adenosine + Orthophosphate (R01562, EC 3.1.3.6). Catalysed by 2',3'-cyclic-nucleotide 2'-phosphodiesterase / 3'-nucleotidase: MUG09_01685; 5'/3'-nucleotidase: surE.
- 2',3'-Cyclic GMP => Guanosine 3'-phosphate. 2',3'-Cyclic GMP + H2O <=> Guanosine 3'-phosphate (R05135, EC 3.1.4.16). Catalysed by 2',3'-cyclic-nucleotide 2'-phosphodiesterase / 3'-nucleotidase: MUG09_01685; 2',3'-cyclic-nucleotide 2'-phosphodiesterase: MUG09_15115.
- Guanosine 3'-phosphate => Guanosine. Guanosine 3'-phosphate + H2O <=> Guanosine + Orthophosphate (R02148, EC 3.1.3.6). Catalysed by 2',3'-cyclic-nucleotide 2'-phosphodiesterase / 3'-nucleotidase: MUG09_01685; 5'/3'-nucleotidase: surE.

Modules complete in this genome:
- PRPP biosynthesis, ribose-5P => PRPP (M00005)
- Guanine ribonucleotide degradation, GMP => Urate (M00959)
- Adenine ribonucleotide degradation, AMP => Urate (M00958)
